Organism: Zea mays
Source: MapMan bin assignment (PLAZA 5.0)

Genes assigned to this bin (2):
- LOC100284320 (2-C-methyl-D-erythritol 2,4-cyclodiphosphate synthase)
- LOC100276918 (methyl erythritol cyclodiphosphate synthase2)

MapMan bin: Enzyme classification > EC_4 lyases > EC_4.6 phosphorus-oxygen lyase
Identifier: 50.4.5
Parent bin: Enzyme classification > EC_4 lyases
